N-Glycan biosynthesis in Toxoplasma gondii ME49
Subsystem of Path2Models BMID000000140399, a genome-scale metabolic model of Toxoplasma gondii ME49. It holds 14 reactions and 15 genes.
The model assigns no subsystems; reactions are grouped by the KEGG pathway of their KEGG reaction, so a group may be only a fragment of its pathway. Arrows are two-way because the pipeline did not curate directions.

1. MNXR16403_i, EC 3.2.1.106
   H2O + MNXM9288 <-> D-glucopyranose + MNXM9298  (intracellular)
   Genes: TGME49_242020 [TGME49_042020]

2. MNXR16404_i, EC 3.2.1.84
   H2O + MNXM9298 <-> D-glucopyranose + MNXM9295  (intracellular)
   Genes: TGME49_253030 [TGME49_053030]

3. MNXR16405_i, EC 3.2.1.84
   H2O + MNXM9295 <-> D-glucopyranose + MNXM6479  (intracellular)
   Genes: TGME49_253030 [TGME49_053030]

4. Dolichyl-beta-D-glucosyl-phosphate dolichylphosphohydrolase, EC 3.1.4.48
   H2O + Dolichyl beta-D-glucosyl phosphate <-> H(+) + D-glucopyranose + Dolichyl phosphate  (intracellular)
   Genes: TGME49_216540 [TGME49_016540]

5. GDPmannose:dolichyl-phosphate O-beta-D-mannosyltransferase, EC 2.4.1.83
   H(+) + GDP-alpha-D-mannose + Dolichyl phosphate <-> Dolichyl phosphate D-mannose + GDP(2-)  (intracellular)
   Genes: TGME49_262930 [TGME49_062930] or TGME49_277970 [TGME49_077970]

6. GDPmannose:glycolipid 1,3-alpha-D-mannosyltransferase, EC 2.4.1.132
   GDP(2-) + alpha-D-Mannosyl-beta-D-mannosyl-diacetylchitobiosyldiphosphodolichol <-> beta-D-Mannosyldiacetylchitobiosyldiphosphodolichol + GDP-alpha-D-mannose  (intracellular)
   Genes: TGME49_227790 [TGME49_027790]

7. GDPmannose:chitobiosyldiphosphodolichol beta-D-mannosyltransferase, EC 2.4.1.142
   GDP(2-) + beta-D-Mannosyldiacetylchitobiosyldiphosphodolichol <-> N,N'-Diacetylchitobiosyldiphosphodolichol + GDP-alpha-D-mannose  (intracellular)
   Genes: TGME49_230590 [TGME49_030590]

8. UDP-N-acetyl-D-glucosamine:N-acetyl-D-glucosaminyl diphosphodolichol N-acetyl-D-glucosaminyltransferase, EC 2.4.1.141
   H(+) + UDP + N,N'-Diacetylchitobiosyldiphosphodolichol <-> UDP-N-acetyl-alpha-D-glucosamine(2-) + N-Acetyl-D-glucosaminyldiphosphodolichol  (intracellular)
   Genes: TGME49_207070 [TGME49_007070]

9. UDP-N-acetyl-D-glucosamine:dolichyl-phosphate N-acetyl-D-glucosamine phosphotransferase, EC 2.7.8.15
   UDP-N-acetyl-alpha-D-glucosamine(2-) + Dolichyl phosphate <-> UMP(2-) + N-Acetyl-D-glucosaminyldiphosphodolichol  (intracellular)
   Genes: TGME49_244520 [TGME49_044520]

10. GDP-D-mannose:D-Man-alpha-(1->3)-D-Man-beta-(1->4)-D-GlcNAc-beta-(1->4)-D-GlcNAc-diphosphodolichol alpha-6-mannosyltransferase, EC 2.4.1.257
   GDP(2-) + MNXM9296 <-> alpha-D-Mannosyl-beta-D-mannosyl-diacetylchitobiosyldiphosphodolichol + GDP-alpha-D-mannose  (intracellular)
   Genes: TGME49_227790 [TGME49_027790]

11. UDPglucose:dolichyl-phosphate beta-D-glucosyltransferase, EC 2.4.1.117
   UDP + Dolichyl beta-D-glucosyl phosphate <-> UDP-D-glucose(2-) + Dolichyl phosphate  (intracellular)
   Genes: TGME49_216540 [TGME49_016540]

12. R06264_c, EC 2.4.1.-, 2.4.1.256
   Dolichyl phosphate + MNXM9308 <-> Dolichyl beta-D-glucosyl phosphate + MNXM9258  (intracellular)
   Genes: TGME49_263690 [TGME49_063690]

13. R06263_c, EC 2.4.1.265
   Dolichyl phosphate + MNXM9258 <-> Dolichyl beta-D-glucosyl phosphate + MNXM9336  (intracellular)
   Genes: TGME49_314730 [TGME49_114730]

14. R05976_c, EC 2.4.99.18
   Dolichyl diphosphate + MNXM9288 <-> Protein asparagine + MNXM9308  (intracellular)
   Genes: TGME49_231430 [TGME49_031430] or TGME49_002570 or TGME49_203970 [TGME49_003970] or TGME49_305870 [TGME49_105870]